One subsystem of EMBL GEMs Gemmobacter aquatilis DSM 3857, a genome-scale metabolic model of Gemmobacter aquatilis DSM 3857: 3 reactions and 3 genes.
The model file names no subsystems; reactions are grouped by the subsystem or pathway that their identifiers have in BiGG, VMH, KEGG or MetaCyc, so a group may be only a fragment of its pathway.

1. Pyruvate carboxylase, EC 6.4.1.1
   ATP + Bicarbonate + Pyruvate → ADP + H+ + Oxaloacetate + Phosphate  (cytosol)
   Genes: WP_091301555.1

2. Pyruvate dehydrogenase (dihydrolipoamide dehydrogenase) reversible, EC 1.8.1.4
   NAD+ + Dihydrolipoamide → H+ + NADH + Lipoamide  (cytosol)
   Genes: WP_091302767.1

3. Oxoglutarate dehydrogenase (lipoamide), EC 1.2.4.2
   2-Oxoglutarate + H+ + Lipoamide ⇌ CO2 + S Succinyldihydrolipoamide  (cytosol)
   Genes: WP_091302763.1

Subsystem: TCA cycle